EMBL GEMs Sporolactobacillus laevolacticus DSM 442: Glycine and Serine Metabolism
Organism: Sporolactobacillus laevolacticus DSM 442
10 reactions and 15 genes.
The model file names no subsystems; reactions are grouped by the subsystem or pathway that their identifiers have in BiGG, VMH, KEGG or MetaCyc, so a group may be only a fragment of its pathway.

- NADP+ + D-Serine <=> 2-Aminomalonate semialdehyde + H+ + NADPH in the cytosol. D-serine dehydrogenase, encoded by WP_023510320.1.
- NADP+ + L-Serine <=> 2-Aminomalonate semialdehyde + H+ + NADPH in the cytosol. L-serine dehydrogenase (EC 1.1.1.276), encoded by WP_023510320.1 or WP_023510486.1.
- ATP + (R)-Glycerate => D-Glycerate 2-phosphate + ADP + H+ in the cytosol. Glycerate kinase (EC 2.7.1.31), encoded by WP_023510686.1 or WP_023511382.1.
- 3-Phospho-D-glycerate + NAD+ => 3-Phosphohydroxypyruvate + H+ + NADH in the cytosol. Phosphoglycerate dehydrogenase (EC 1.1.1.95), encoded by WP_023509097.1 or WP_023509517.1 or WP_023509541.1 or WP_023511059.1.
- 3-Phosphohydroxypyruvate + L-Glutamate => 2-Oxoglutarate + O-Phospho-L-serine in the cytosol. Phosphoserine transaminase (EC 2.6.1.52), no gene assigned.
- H2O + O-Phospho-L-serine => Phosphate + L-Serine in the cytosol. Phosphoserine phosphatase (L-serine) (EC 3.1.3.3), encoded by WP_023509655.1.
- L-Serine + 5,6,7,8-Tetrahydrofolate <=> Glycine + H2O + 5,10-Methylenetetrahydrofolate in the cytosol. Glycine hydroxymethyltransferase, reversible (EC 2.1.2.1), encoded by WP_023509701.1.
- L-Serine => Ammonium + Pyruvate in the cytosol. L-serine deaminase (EC 4.3.1.19), encoded by WP_023510439.1 or (WP_023508938.1 and WP_023508939.1).
- D-Serine => Ammonium + Pyruvate in the cytosol. D-serine deaminase (EC 4.3.1.18), encoded by WP_023511401.1.
- NAD+ + L-Threonine => L-2-Amino-3-oxobutanoate + H+ + NADH in the cytosol. L-threonine dehydrogenase (EC 1.1.1.103), encoded by WP_023508616.1.